Virion - Ebolavirus, Lyssavirus and Morbillivirus - Drosophila willistoni
KEGG pathway dwi03265
Organism: Drosophila willistoni (Eukaryotes > Animals > Insects > Diptera)
Genes are placed on KEGG's reference pathway by orthology. The organism may not use every step.
Class: Genetic Information Processing > Information processing in viruses

[Genes]
- Npc1b (6641397): NPC intracellular cholesterol transporter 1 homolog 1b [K12385]
- Fas2 (6653042): fasciclin-2 isoform X1 [K06491]
